tRNA processing

Organism: Synechococcus elongatus PCC 7942
Source: SynelCyc 26.5
This pathway was predicted computationally in this organism.

Identifier: PWY0-1479
Pathway class: Nucleic Acid Processing
Evidence: computational

Reaction steps:
1. a polycistronic tRNA precursor + H2O => a tRNA precursor with a 5' extension and a long 3' trailer + a polycistronic tRNA precursor (EC 3.1.26.12; RXN0-6478)
   enzyme: Ribonuclease Z, encoded by rnz (SYNPCC7942_2011)
2. a tRNA precursor with a 5' extension and a long 3' trailer + n H2O => a tRNA precursor with a 5' extension and a short 3' extension + n nucleoside 5'-monophosphate (EC 3.1.13.1; RXN0-6479)
   enzyme: Ribonuclease Z, encoded by rnz (SYNPCC7942_2011)
   enzyme: Exoribonuclease II, encoded by rnb1 (SYNPCC7942_1124)
   enzyme: putative ribonuclease II, encoded by SYNPCC7942_1543, rnb2 (SYNPCC7942_1546)
3. a polycistronic tRNA precursor + H2O => a tRNA precursor with a 5' extension and a short 3' extension + a polycistronic tRNA precursor (EC 3.1.26.12; RXN0-6485)
   enzyme: Ribonuclease Z, encoded by rnz (SYNPCC7942_2011)
4. a tRNA precursor with a 5' extension and a short 3' extension + H2O => a tRNA precursor with a short 3' extension + a single-stranded RNA (EC 3.1.26.5; 3.1.26.5-RXN)
   enzyme: Ribonuclease Z, encoded by rnz (SYNPCC7942_2011)
   enzyme: ribonuclease P protein component, encoded by rnpA (SYNPCC7942_1615) + rnpB (SYNPCC7942_R0036)
   follows step 2
5. a tRNA precursor with a short 3' extension => an uncharged tRNA + n nucleoside 5'-monophosphate (EC 3.1.13.5; RXN0-6484)
   enzyme: ribonuclease D, encoded by rnd (SYNPCC7942_0678)
6. a tRNA precursor with a short 3' extension + n phosphate => an uncharged tRNA + n ribonucleoside diphosphate (EC 2.7.7.56; RXN0-6482)
   enzyme: ribonuclease PH, encoded by rph (SYNPCC7942_1073)
   follows step 4
7. a tRNA precursor with a 5' extension and a short 3' extension => a tRNA precursor with a 5' extension + a ribonucleoside 5'-monophosphate (EC 3.1.13.5; RXN0-6483)
   enzyme: ribonuclease D, encoded by rnd (SYNPCC7942_0678)
   follows step 3, 2
8. a tRNA precursor with a 5' extension and a short 3' extension + n phosphate => a tRNA precursor with a 5' extension + a ribonucleoside diphosphate (EC 2.7.7.56; RXN0-6481)
   enzyme: ribonuclease PH, encoded by rph (SYNPCC7942_1073)
   follows step 3, 2
9. a tRNA precursor with a 5' extension and a long 3' trailer + H2O => a tRNA precursor with a 5' extension + a ribonucleoside 5'-monophosphate (EC 3.1.13.1; RXN0-4222)
   enzyme: putative ribonuclease II, encoded by SYNPCC7942_1543, rnb2 (SYNPCC7942_1546)
   enzyme: Exoribonuclease II, encoded by rnb1 (SYNPCC7942_1124)
   follows step 1
10. a tRNA precursor with a 5' extension + H2O => an uncharged tRNA + a single-stranded RNA (EC 3.1.26.5; RXN0-6480)
   enzyme: Ribonuclease Z, encoded by rnz (SYNPCC7942_2011)
   follows step 7, 8

Genes (8): rnz, rnb1, SYNPCC7942_1543, rnb2, rnpA, rnpB, rnd, rph
